D-ribose degradation in Penicillium arizonense

Class: Carbohydrate metabolism. Proteins placed by automatic annotation (unreviewed entries).

Sub-pathway: D-ribose 5-phosphate from beta-D-ribopyranose
Step 2 of 2: ribokinase (EC 2.7.1.15). Genes: PENARI_c015G05155 (A0A1F5LCS2), PENARI_c002G09617 (A0A1F5LWC4)
  D-ribose + ATP = D-ribose 5-phosphate + ADP + H(+) [RHEA:13697]
